Organism: Arabidopsis thaliana
Source: MapMan bin assignment (PLAZA 5.0)

Genes assigned to this bin (12):
- AT4G35730 (Regulator of Vps4 activity in the MVB pathway protein)
- AT3G15490 (Regulator of Vps4 activity in the MVB pathway protein)
- AT1G79910 (Regulator of Vps4 activity in the MVB pathway protein)
- AT2G14830 (Ist1p)
- AT4G32350 (Regulator of Vps4 activity in the MVB pathway protein)
- AT1G25420 (Regulator of Vps4 activity in the MVB pathway protein)
- AT2G19710 (Regulator of Vps4 activity in the MVB pathway protein)
- AT1G51900 (Regulator of Vps4 activity in the MVB pathway protein)
- AT1G13340 (Regulator of Vps4 activity in the MVB pathway protein)
- AT1G34220 (Regulator of Vps4 activity in the MVB pathway protein)
- AT4G29440 (Regulator of Vps4 activity in the MVB pathway protein)
- AT1G52315 (Regulator of Vps4 activity in the MVB pathway protein)

MapMan bin: Vesicle trafficking > endocytic trafficking > ESCRT-mediated sorting > ESCRT-regulatory factor (ISTL)
Identifier: 22.4.1.5
Parent bin: Vesicle trafficking > endocytic trafficking > ESCRT-mediated sorting
